A KEGG organism pathway
Organism: Truepera radiovictrix (Prokaryotes > Bacteria > Deinococcota > Truepera)
The steps and any description are KEGG's general ones. This genome's genes are matched to them by orthology.

Reactions:
* Ammonia => L-Glutamine. ATP + L-Glutamate + Ammonia <=> ADP + Orthophosphate + L-Glutamine (R00253, EC 6.3.1.2). Catalysed by glutamine synthetase: Trad_0970.
* L-Glutamine => L-Glutamate. 2 L-Glutamate + 2 Oxidized ferredoxin <=> L-Glutamine + 2-Oxoglutarate + 2 Reduced ferredoxin + 2 H+ (R00021, EC 1.4.7.1). Catalysed by glutamate synthase (ferredoxin): Trad_0209.
* L-Glutamate <=> Ammonia. L-Glutamate + NAD+ + H2O <=> 2-Oxoglutarate + Ammonia + NADH + H+ (R00243, EC 1.4.1.2). Catalysed by glutamate dehydrogenase: Trad_0386.
* CO2 => HCO3-. HCO3- + H+ <=> CO2 + H2O (R10092, EC 4.2.1.1). Catalysed by carbonic anhydrase: Trad_1240.

This pathway is Nitrogen metabolism - Truepera radiovictrix.
KEGG pathway tra00910
Class: Metabolism > Energy metabolism

The biological process of the nitrogen cycle is a complex interplay among different microorganisms catalyzing different reactions, where nitrogen is found in various oxidation states ranging from +5 in nitrate to -3 in ammonia. The core nitrogen cycle involves four reduction pathways and two oxidation pathways. Nitrogen fixation is the process of reducing atmospheric molecular nitrogen to ammonia, a biologically useful reduced form incorporated into amino acids and other vital compounds. The ability of fixing atmospheric nitrogen by the nitrogenase enzyme complex is present in restricted prokaryotes (diazotrophs). The other reduction pathways are assimilatory nitrate reduction and dissimilatory nitrate reduction both for conversion to ammonia, and denitrification. Denitrification is a respiration in which nitrate or nitrite is reduced as a terminal electron acceptor under low oxygen or anoxic conditions, producing gaseous nitrogen compounds (N2, NO and N2O) to the atmosphere. The two oxidation pathways are nitrification and anaerobic ammonium oxidation (anammox). Nitrification is the oxidation of ammonia (NH3) with oxygen into nitrite followed by the oxidation of nitrite into nitrate. The first step is performed by ammonia-oxidizing microorganisms (e.g., Nitrosomonas and Nitrosococcus) and the second step by nitrite-oxidizing microorganisms (e.g., Nitrobacter). Anammox is a biochemical process of oxidizing ammonium (NH4+) into dinitrogen gas (N2) using nitrite as an electron acceptor. It occurs in the anammoxosome, a membrane bound compartment inside the cytoplasm, of anammox bacteria (e.g., Planctomycetes).
